# Sesquiterpenoid and triterpenoid biosynthesis - Amycolatopsis mongoliensis
KEGG pathway amog00909
Organism: Amycolatopsis mongoliensis (Prokaryotes > Bacteria > Actinomycetota > Amycolatopsis)
Derived from the reference map by orthology, which does not show that the pathway is active here.
Class: Metabolism > Metabolism of terpenoids and polyketides

Sesquiterpenoids (C15 terpenoids) are a group of terpenoids consisting of three isoprene units. They are derive from farnesyl diphosphate (FPP) and can be cyclized to produce various skeletal structures. Sesquiterpenoid biosynthesis begins with the loss of diphosphate from FPP under the action of sesquiterpene synthesis enzymes, generating an allylic cation that is highly susceptible to intramolecular attacks. Cyclization of the farnesyl cation may take place onto either of the remaining double bonds with the result that 6-, 10-, or 11-membered rings may be formed. Many sesquiterpenoids have been isolated from plants, fungi, marine organisms, and Streptomyces species. This map shows a few examples of acyclic and cyclic sesquiterpenoids.

Reactions:
* trans,trans-Farnesyl diphosphate => Presqualene diphosphate. 2 trans,trans-Farnesyl diphosphate <=> Diphosphate + Presqualene diphosphate (R00702, EC 2.5.1.21). Catalysed by farnesyl-diphosphate farnesyltransferase: QRX60_45285.
* Presqualene diphosphate => Squalene. Presqualene diphosphate + NADPH + H+ <=> Diphosphate + Squalene + NADP+ (R02872, EC 2.5.1.21). Catalysed by farnesyl-diphosphate farnesyltransferase: QRX60_45285.
* trans,trans-Farnesyl diphosphate => (1E,4S,5E,7R)-Germacra-1(10),5-dien-11-ol. trans,trans-Farnesyl diphosphate + H2O <=> (1E,4S,5E,7R)-Germacra-1(10),5-dien-11-ol + Diphosphate (R07647, EC 4.2.3.22). Catalysed by germacradienol/geosmin synthase: QRX60_04510.
* (1E,4S,5E,7R)-Germacra-1(10),5-dien-11-ol => Geosmin. (1E,4S,5E,7R)-Germacra-1(10),5-dien-11-ol + H2O <=> Geosmin + Acetone (R09487, EC 4.1.99.16). Catalysed by germacradienol/geosmin synthase: QRX60_04510.
* trans,trans-Farnesyl diphosphate => (-)-Germacrene D. trans,trans-Farnesyl diphosphate <=> (-)-Germacrene D + Diphosphate (R07648, EC 4.2.3.75). Catalysed by germacradienol/geosmin synthase: QRX60_04510.
